Oxidative phosphorylation in Synchytrium microbalum

Class: Energy metabolism. Proteins placed by automatic annotation (unreviewed entries).

Member: cytochrome-c oxidase (EC 7.1.1.9). Genes: COX1B (SmJEL517_g06233, A0A507BXQ6)
  4 Fe(II)-[cytochrome c] + O2 + 8 H(+)(in) = 4 Fe(III)-[cytochrome c] + 2 H2O + 4 H(+)(out) [RHEA:11436]
Other members. Genes: SmJEL517_g00314 (A0A507CAJ6)
